Glycine and Serine Metabolism in Streptomyces yeochonensis CN732
Subsystem of EMBL GEMs Streptomyces yeochonensis CN732, a genome-scale metabolic model of Streptomyces yeochonensis CN732. It holds 10 reactions and 14 genes.
The model file names no subsystems; reactions are grouped by the subsystem or pathway that their identifiers have in BiGG, VMH, KEGG or MetaCyc, so a group may be only a fragment of its pathway.

- Nicotinamide adenine dinucleotide phosphate + D-Serine ⇌ 2-Aminomalonate semialdehyde + H+ + Nicotinamide adenine dinucleotide phosphate - reduced in the cytosol. D-serine dehydrogenase, encoded by WP_037912151.1.
- Nicotinamide adenine dinucleotide phosphate + L-Serine ⇌ 2-Aminomalonate semialdehyde + H+ + Nicotinamide adenine dinucleotide phosphate - reduced in the cytosol. L-serine dehydrogenase (EC 1.1.1.276), encoded by WP_037912151.1.
- ATP + (R)-Glycerate → D-Glycerate 2-phosphate + ADP + H+ in the cytosol. Glycerate kinase (EC 2.7.1.31), encoded by WP_037908517.1.
- 3-Phospho-D-glycerate + Nicotinamide adenine dinucleotide → 3-Phosphohydroxypyruvate + H+ + Nicotinamide adenine dinucleotide - reduced in the cytosol. Phosphoglycerate dehydrogenase (EC 1.1.1.95), encoded by WP_037908665.1 or WP_037913638.1 or WP_037915987.1.
- 3-Phosphohydroxypyruvate + L-Glutamate → 2-Oxoglutarate + O-Phospho-L-serine in the cytosol. Phosphoserine transaminase (EC 2.6.1.52), encoded by WP_037915614.1.
- H2O + O-Phospho-L-serine → Phosphate + L-Serine in the cytosol. Phosphoserine phosphatase (L-serine) (EC 3.1.3.3), encoded by WP_051950531.1 or WP_078901468.1.
- L-Serine + 5,6,7,8-Tetrahydrofolate ⇌ Glycine + H2O + 5,10-Methylenetetrahydrofolate in the cytosol. Glycine hydroxymethyltransferase, reversible (EC 2.1.2.1), encoded by WP_037913584.1 or WP_037914753.1.
- Acetyl-CoA + Glycine ⇌ L-2-Amino-3-oxobutanoate + Coenzyme A in the cytosol. Glycine C-acetyltransferase (EC 2.3.1.37), encoded by WP_037908774.1.
- L-Serine → Ammonium + Pyruvate in the cytosol. L-serine deaminase (EC 4.3.1.19), encoded by WP_037912729.1 or WP_037913581.1.
- Nicotinamide adenine dinucleotide + L-Threonine → L-2-Amino-3-oxobutanoate + H+ + Nicotinamide adenine dinucleotide - reduced in the cytosol. L-threonine dehydrogenase (EC 1.1.1.103), encoded by WP_037908776.1.